A KEGG organism pathway
Organism: Mycolicibacterium insubricum (Prokaryotes > Bacteria > Actinomycetota > Mycolicibacterium)
Genes are placed on KEGG's reference pathway by orthology. The organism may not use every step.

## Reaction sequence 1 (genes listed for only part of it)
1. trans-Cinnamate => cis-3-(3-Carboxyethenyl)-3,5-cyclohexadiene-1,2-diol. trans-Cinnamate + Oxygen + NADH + H+ <=> cis-3-(3-Carboxyethenyl)-3,5-cyclohexadiene-1,2-diol + NAD+ (R06783, EC 1.14.12.19). Catalysed by 3-phenylpropionate/trans-cinnamate dioxygenase ferredoxin reductase component: MINS_02200, MINS_28990.
2. cis-3-(3-Carboxyethenyl)-3,5-cyclohexadiene-1,2-diol => trans-2,3-Dihydroxycinnamate. Reaction R06785. No gene is listed for this step.
3. From the substrate of step 1: trans-Cinnamate => trans-3-Hydroxycinnamate. Reaction R06781. No gene is listed for this step.
4. trans-3-Hydroxycinnamate => trans-2,3-Dihydroxycinnamate. trans-3-Hydroxycinnamate + Oxygen + NADH + H+ <=> trans-2,3-Dihydroxycinnamate + H2O + NAD+ (R06787, EC 1.14.13.127). Catalysed by 3-(3-hydroxy-phenyl)propionate hydroxylase: mhpA (MINS_35300).
5. trans-2,3-Dihydroxycinnamate => 2-Hydroxy-6-ketononatrienedioate. trans-2,3-Dihydroxycinnamate + Oxygen <=> 2-Hydroxy-6-ketononatrienedioate (R06788, EC 1.13.11.16). Catalysed by 2,3-dihydroxyphenylpropionate 1,2-dioxygenase: mhpB (MINS_35290).
6. 2-Hydroxy-6-ketononatrienedioate => 2-Hydroxy-2,4-pentadienoate. 2-Hydroxy-6-ketononatrienedioate + H2O <=> 2-Hydroxy-2,4-pentadienoate + Fumarate (R06789, EC 3.7.1.14). Catalysed by 2-hydroxy-6-oxonona-2,4-dienedioate hydrolase: MINS_35310, MINS_35700.
7. 2-Hydroxy-2,4-pentadienoate => 4-Hydroxy-2-oxopentanoate. 2-Hydroxy-2,4-pentadienoate + H2O <=> 4-Hydroxy-2-oxopentanoate (R02601, EC 4.2.1.80). Catalysed by 2-keto-4-pentenoate hydratase: MINS_00200, MINS_43280.
8. 4-Hydroxy-2-oxopentanoate => Acetaldehyde. Acetaldehyde + Pyruvate <=> 4-Hydroxy-2-oxopentanoate (R00750, EC 4.1.3.39). Catalysed by 4-hydroxy 2-oxovalerate aldolase: bphI-2_1 (MINS_00180), bphI-2_2 (MINS_43250).
9. Acetaldehyde <=> Acetyl-CoA. Acetaldehyde + CoA + NAD+ <=> Acetyl-CoA + NADH + H+ (R00228, EC 1.2.1.10). Catalysed by acetaldehyde dehydrogenase: mhpF (MINS_00190), MINS_43260.

## Further reactions
2-(1,2-Epoxy-1,2-dihydrophenyl)acetyl-CoA <=> 2-Oxepin-2(3H)-ylideneacetyl-CoA (R09837, EC 5.3.3.18). Catalysed by 2-(1,2-epoxy-1,2-dihydrophenyl)acetyl-CoA isomerase: MINS_32080, MINS_42220.
3-Oxo-5,6-dehydrosuberyl-CoA => 5-Carboxy-2-pentenoyl-CoA. 3-Oxo-5,6-dehydrosuberyl-CoA + CoA <=> 5-Carboxy-2-pentenoyl-CoA + Acetyl-CoA (R09839, EC 2.3.1.223). Catalysed by 2-(1,2-epoxy-1,2-dihydrophenyl)acetyl-CoA isomerase: MINS_32080, MINS_42220.
5-Carboxy-2-pentenoyl-CoA => (3S)-3-Hydroxyadipyl-CoA. 5-Carboxy-2-pentenoyl-CoA + H2O <=> (3S)-3-Hydroxyadipyl-CoA (R06942, EC 4.2.1.17). Catalysed by enoyl-CoA hydratase: echA17 (MINS_19340), MINS_24510, MINS_34410, MINS_38870.
(3S)-3-Hydroxyadipyl-CoA => 3-Oxoadipyl-CoA. (3S)-3-Hydroxyadipyl-CoA + NAD+ <=> 3-Oxoadipyl-CoA + NADH + H+ (R06941, EC 1.1.1.157, 1.1.1.35). Catalysed by 3-hydroxyacyl-CoA dehydrogenase: MINS_39920; 3-hydroxybutyryl-CoA dehydrogenase: fadB2 (MINS_10910), MINS_39920.
3-(2,3-Dihydroxyphenyl)propanoate => 2-Hydroxy-6-oxonona-2,4-diene-1,9-dioate. 3-(2,3-Dihydroxyphenyl)propanoate + Oxygen <=> 2-Hydroxy-6-oxonona-2,4-diene-1,9-dioate (R04376, EC 1.13.11.16). Catalysed by 2,3-dihydroxyphenylpropionate 1,2-dioxygenase: mhpB.
2-Hydroxy-6-oxonona-2,4-diene-1,9-dioate => Succinate + 2-Hydroxy-2,4-pentadienoate. 2-Hydroxy-2,4-pentadienoate + Succinate <=> 2-Hydroxy-6-oxonona-2,4-diene-1,9-dioate + H2O (R02603, EC 3.7.1.14). Catalysed by 2-hydroxy-6-oxonona-2,4-dienedioate hydrolase: MINS_35310, MINS_35700.
3-(3-Hydroxyphenyl)propanoic acid => 3-(2,3-Dihydroxyphenyl)propanoate. 3-(3-Hydroxyphenyl)propanoic acid + Oxygen + NADH + H+ <=> 3-(2,3-Dihydroxyphenyl)propanoate + H2O + NAD+ (R06786, EC 1.14.13.127). Catalysed by 3-(3-hydroxy-phenyl)propionate hydroxylase: mhpA.
Phenylpropanoate => cis-3-(Carboxy-ethyl)-3,5-cyclo-hexadiene-1,2-diol. Phenylpropanoate + Oxygen + NADH + H+ <=> cis-3-(Carboxy-ethyl)-3,5-cyclo-hexadiene-1,2-diol + NAD+ (R06782, EC 1.14.12.19). Catalysed by 3-phenylpropionate/trans-cinnamate dioxygenase ferredoxin reductase component: MINS_02200, MINS_28990.
Phenylpyruvate <=> L-Phenylalanine. L-Phenylalanine + 2-Oxoglutarate <=> Phenylpyruvate + L-Glutamate (R00694, EC 2.6.1.9). Catalysed by histidinol-phosphate aminotransferase: pat (MINS_04000), hisC (MINS_25160), MINS_32140.
D-Phenylalanine => Phenylpyruvate. D-Phenylalanine + H2O + Quinone <=> Phenylpyruvate + Ammonia + Hydroquinone (R01374, EC 1.4.5.1). Catalysed by D-amino-acid dehydrogenase: MINS_36140.
Phenylacetaldehyde <=> Phenylacetic acid. Phenylacetaldehyde + NAD+ + H2O <=> Phenylacetic acid + NADH + H+ (R02536, EC 1.2.1.39). Catalysed by phenylacetaldehyde dehydrogenase: MINS_08720, MINS_26690.
2-Phenylacetamide => Phenylacetic acid. 2-Phenylacetamide + H2O <=> Phenylacetic acid + Ammonia (R02540, EC 3.5.1.4). Catalysed by amidase: amiC (MINS_20940), amiA2 (MINS_32990), amiB2 (MINS_37040).
L-Phenylalanine => 2-Phenylacetamide. L-Phenylalanine + Oxygen <=> 2-Phenylacetamide + CO2 (R00698, EC 1.11.1.21). Catalysed by catalase-peroxidase: katG1 (MINS_27640).
Phenethylamine <=> Phenylacetaldehyde. Phenethylamine + Oxygen + H2O <=> Phenylacetaldehyde + Ammonia + Hydrogen peroxide (R02613, EC 1.4.3.21, 1.4.3.4). Catalysed by monoamine oxidase: MINS_05610, MINS_18060; primary-amine oxidase: MINS_42690.

## Compounds on the reference map, across all species
Pyruvate; Acetyl-CoA; Succinate; L-Phenylalanine; L-Tyrosine; Acetaldehyde; Succinyl-CoA; Fumarate; Phenylpyruvate; trans-Cinnamate; Benzoyl-CoA; Phenylacetyl-CoA; 2-Hydroxy-2,4-pentadienoate; Phenylacetaldehyde; 4-Hydroxyphenylacetate; 3-(2-Hydroxyphenyl)propanoate; trans-2-Hydroxycinnamate; alpha-Oxo-benzeneacetic acid; 3-Oxoadipyl-CoA; D-Phenylalanine; 2-Phenylacetamide; 2-Hydroxy-3-phenylpropenoate; N-Acetyl-L-phenylalanine; 4-Hydroxy-2-oxopentanoate; 3-(2,3-Dihydroxyphenyl)propanoate; Phenylacetylglutamine; 2-Hydroxy-6-oxonona-2,4-diene-1,9-dioate; Phenethylamine; 3-Hydroxyphenylacetate; Phenylacetylglycine; Phenyllactate; Phenylpropanoate; 2-Hydroxyphenylacetate; Phenylethyl alcohol; 2,6-Dihydroxyphenylacetate; Phenylacetic acid; 3-(3-Hydroxyphenyl)propanoic acid; cis-3-(Carboxy-ethyl)-3,5-cyclo-hexadiene-1,2-diol; trans-3-Hydroxycinnamate; cis-3-(3-Carboxyethenyl)-3,5-cyclohexadiene-1,2-diol; trans-2,3-Dihydroxycinnamate; 2-Hydroxy-6-ketononatrienedioate; 5-Carboxy-2-pentenoyl-CoA; (3S)-3-Hydroxyadipyl-CoA; Phenylglyoxylyl-CoA; 3-Oxo-5,6-dehydrosuberyl-CoA; 3-Oxo-5,6-dehydrosuberyl-CoA semialdehyde; 2-Oxepin-2(3H)-ylideneacetyl-CoA; 2-(1,2-Epoxy-1,2-dihydrophenyl)acetyl-CoA

Name of this pathway: Phenylalanine metabolism - Mycolicibacterium insubricum
KEGG pathway mij00360
Class: Metabolism > Amino acid metabolism

## Modules complete in this genome
Trans-cinnamate degradation, trans-cinnamate => acetyl-CoA (M00545)

## Related pathways
Glycolysis / Gluconeogenesis; Citrate cycle (TCA cycle); Tyrosine metabolism; Benzoate degradation; Phenylalanine, tyrosine and tryptophan biosynthesis; Styrene degradation
